Protein lipoylation via exogenous pathway in Romboutsia maritimum

Class: Protein modification. Proteins placed by automatic annotation (unreviewed entries).

Sub-pathway: protein N(6)-(lipoyl)lysine from lipoate
Step 1 of 2: lipoate--protein ligase (EC 6.3.1.20). Genes: CHF27_006570 (A0A371ITH8), CHF27_006565 (A0A371ITJ5)
  L-lysyl-[lipoyl-carrier protein] + (R)-lipoate + ATP = N(6)-[(R)-lipoyl]-L-lysyl-[lipoyl-carrier protein] + AMP + diphosphate + H(+) [RHEA:49288]
